A KEGG organism pathway
Organism: Micromonospora profundi (Prokaryotes > Bacteria > Actinomycetota > Micromonospora)
Genes are placed on KEGG's reference pathway by orthology. The organism may not use every step.
Only part of this genome's gene assignments is listed here.

## Genes
Q3V37_00610: glycoside hydrolase family 2 protein [K01192; EC 3.2.1.25]
Q3V37_13830: beta-N-acetylhexosaminidase [K12373; EC 3.2.1.52]
Q3V37_12455: formylglycine-generating enzyme family protein [K13444; EC 1.8.3.7]

This pathway is Lysosome - Micromonospora profundi.
KEGG pathway mprn04142
Class: Cellular Processes > Transport and catabolism

Lysosomes are membrane-delimited organelles in animal cells serving as the cell's main digestive compartment to which all sorts of macromolecules are delivered for degradation. They contain more than 40 hydrolases in an acidic environment (pH of about 5). After synthesis in the ER, lysosomal enzymes are decorated with mannose-6-phosphate residues, which are recognized by mannose-6-phosphate receptors in the trans-Golgi network. They are packaged into clathrin-coated vesicles and are transported to late endosomes. Substances for digestion are acquired by the lysosomes via a series of processes including endocytosis, phagocytosis, and autophagy.
